# Coenzyme metabolism > phylloquinone biosynthesis > 2-succinylbenzoate:CoA ligase (MenE)

Organism: Zoysia japonica ssp. nagirizaki
Source: MapMan bin assignment (PLAZA 5.0)

Genes assigned to this bin (1):
- Zjn_sc00071.1.g01320.1.am.mkhc

Identifier: 7.14.4
Parent bin: Coenzyme metabolism > phylloquinone biosynthesis
